Glycine cleavage in Pseudolabrys sp. FHR47

Genome GCF_005153485.1 (Alphaproteobacteria); 3 of 5 orthologous groups present.

- GcvT, Glycine cleavage system protein T (aminomethyltransferase) (COG0404; EC 2.1.2.10): E8Q40_RS02070 (WP_137042827.1, 467 aa)
- GcvH, Glycine cleavage system protein H (lipoate-binding) (COG0509): E8Q40_RS19725 (WP_137046132.1, 144 aa)
- Lpd, Dihydrolipoyl dehydrogenase (COG1249; EC 1.8.1.4): E8Q40_RS11765 (WP_137044742.1, 475 aa), E8Q40_RS14480 (WP_137045213.1, 478 aa), E8Q40_RS21565 (WP_205995844.1, 467 aa)
Not found in this genome: GcvP1 (COG0403), GcvP2 (COG1003)
